EMBL GEMs Corynebacterium auriscanis CIP 106629: Anaplerotic Reactions
Organism: Corynebacterium auriscanis CIP 106629
4 reactions and 4 genes.
The model file names no subsystems; reactions are grouped by the subsystem or pathway that their identifiers have in BiGG, VMH, KEGG or MetaCyc, so a group may be only a fragment of its pathway.

1. Isocitrate lyase (ICL), EC 4.1.3.1
   Isocitrate -> Glyoxylate + Succinate  (cytosol)
   Genes: aceA [WP_035113542_1]

2. Malate synthase (MALS), EC 2.3.3.9
   Acetyl-CoA + Glyoxylate + H2O -> CoA + H+ + L-Malate  (cytosol)
   Genes: CAURIC_RS09970 [WP_035113543_1]

3. Inorganic diphosphatase (PPA), EC 3.6.1.1
   H2O + Diphosphate -> H+ + 2 Phosphate  (cytosol)
   Genes: CAURIC_RS09860 [WP_035113553_1] or WP_035114582.1

4. Inorganic triphosphatase (PPA2), EC 3.6.1.25
   H2O + Inorganic triphosphate -> H+ + Phosphate + Diphosphate  (cytosol)
   Genes: CAURIC_RS09860 [WP_035113553_1]

Genes: aceA, CAURIC_RS09970, CAURIC_RS09860, WP_035114582.1